A KEGG organism pathway
Organism: Pseudodesulfovibrio sediminis (Prokaryotes > Bacteria > Thermodesulfobacteriota > Pseudodesulfovibrio)
The steps and any description are KEGG's general ones. This genome's genes are matched to them by orthology.

[Reactions]
* di-trans,poly-cis-Undecaprenyl diphosphate => di-trans,poly-cis-Undecaprenyl phosphate. di-trans,poly-cis-Undecaprenyl diphosphate + H2O <=> di-trans,poly-cis-Undecaprenyl phosphate + Orthophosphate (R05627, EC 3.6.1.27). Catalysed by undecaprenyl-diphosphatase: uppP_1 (PSDVSF_03790), uppP_2 (PSDVSF_23600).

This pathway is Teichoic acid biosynthesis - Pseudodesulfovibrio sediminis.
KEGG pathway psef00552
Class: Metabolism > Glycan biosynthesis and metabolism
